NAD(+) biosynthesis in Phyllobacterium myrsinacearum

Class: Cofactor biosynthesis. Proteins placed by automatic annotation (unreviewed entries).

Sub-pathway: iminoaspartate from L-aspartate (oxidase route)
Step 1 of 1: L-aspartate oxidase (EC 1.4.3.16). Genes: C5750_19705 (A0A2S9JDV7), FHW16_000263 (A0A839E9M9)
  L-aspartate + O2 = iminosuccinate + H2O2 [RHEA:25876]

Sub-pathway: nicotinate D-ribonucleotide from nicotinate
Step 1 of 1: nicotinate phosphoribosyltransferase (EC 6.3.4.21). Genes: pncB (C5750_11285, A0A2S9JIU7), pncB (FHW16_001386, A0A839EJK3)
  5-phospho-alpha-D-ribose 1-diphosphate + nicotinate + ATP + H2O = nicotinate beta-D-ribonucleotide + ADP + phosphate + diphosphate [RHEA:36163]

Sub-pathway: quinolinate from L-kynurenine
Step 2 of 3: kynureninase (EC 3.7.1.3). Genes: kynU (C5750_08180, A0A2S9JPJ5), kynU (FHW16_003906, A0A839EUU1)
  L-kynurenine + H2O = anthranilate + L-alanine + H(+) [RHEA:16813]
  3-hydroxy-L-kynurenine + H2O = 3-hydroxyanthranilate + L-alanine + H(+) [RHEA:25143]

Sub-pathway: quinolinate from iminoaspartate
Step 1 of 1: quinolinate synthase (EC 2.5.1.72). Genes: nadA (C5750_19710, A0A2S9JDU9), nadA (FHW16_000264, A0A839ECA1)
  iminosuccinate + dihydroxyacetone phosphate = quinolinate + phosphate + 2 H2O + H(+) [RHEA:25888]

Sub-pathway: nicotinate D-ribonucleotide from quinolinate
Step 1 of 1: nicotinate-nucleotide diphosphorylase (carboxylating) (EC 2.4.2.19). Genes: nadC (C5750_19700, A0A2S9JE93), FHW16_000262 (A0A839EIJ0)
  nicotinate beta-D-ribonucleotide + CO2 + diphosphate = quinolinate + 5-phospho-alpha-D-ribose 1-diphosphate + 2 H(+) [RHEA:12733]

Sub-pathway: deamido-NAD(+) from nicotinate D-ribonucleotide
Step 1 of 1: nicotinate-nucleotide adenylyltransferase (EC 2.7.7.18). Genes: nadD (C5750_13250, A0A2S9JKL4), nadD (FHW16_001794, A0A839EGU6)
  nicotinate beta-D-ribonucleotide + ATP + H(+) = deamido-NAD(+) + diphosphate [RHEA:22860]

Sub-pathway: NAD(+) from deamido-NAD(+) (L-Gln route)
Step 1 of 1: NAD(+) synthase (glutamine-hydrolyzing) (EC 6.3.5.1). Genes: nadE (C5750_03190, A0A2S9K050), nadE (FHW16_002192, A0A839EP98)
  deamido-NAD(+) + L-glutamine + ATP + H2O = L-glutamate + AMP + diphosphate + NAD(+) + H(+) [RHEA:24384]
